Organism: Histidinibacterium aquaticum. Proteins placed by automatic annotation (unreviewed entries).

Sub-pathway: XMP from xanthine
Step 1 of 1: xanthine phosphoribosyltransferase (EC 2.4.2.22); hypoxanthine phosphoribosyltransferase (EC 2.4.2.8). Genes: gpt (F3S47_07295, A0A5J5GLD3)
  XMP + diphosphate = xanthine + 5-phospho-alpha-D-ribose 1-diphosphate [RHEA:10800]
  IMP + diphosphate = hypoxanthine + 5-phospho-alpha-D-ribose 1-diphosphate [RHEA:17973]
  GMP + diphosphate = guanine + 5-phospho-alpha-D-ribose 1-diphosphate [RHEA:25424]

Pathway: XMP biosynthesis via salvage pathway (purine metabolism) in Histidinibacterium aquaticum.
